Organism: Spirodela polyrhiza
Source: MapMan bin assignment (PLAZA 5.0)

Genes assigned to this bin (1):
- Spipo13G0019000

MapMan bin: Protein homeostasis > ubiquitin-proteasome system > ubiquitin-fold protein conjugation > Cullin-based ubiquitylation complexes > SKP1-CUL1-FBX (SCF) E3 ubiquitin ligase complexes > adaptor protein exchange factor (CAND1)
Identifier: 19.2.2.8.1.5
Parent bin: Protein homeostasis > ubiquitin-proteasome system > ubiquitin-fold protein conjugation > Cullin-based ubiquitylation complexes > SKP1-CUL1-FBX (SCF) E3 ubiquitin ligase complexes
